GMP biosynthesis in Winslowiella iniecta

Class: Purine metabolism. Proteins placed by automatic annotation (unreviewed entries).

Sub-pathway: GMP from XMP (L-Gln route)
Step 1 of 1: GMP synthase (glutamine-hydrolyzing) (EC 6.3.5.2). Genes: guaA (NG42_16930, A0A0L7SYL7)
  XMP + L-glutamine + ATP + H2O = GMP + L-glutamate + AMP + diphosphate + 2 H(+) [RHEA:11680]
